Complex: Predicted complex ASS1-ATP6V0A4-ECSCR-VMA21
Organism: Homo sapiens
Complex Portal accession: CPX-24477

Components:
ASS1 (Argininosuccinate synthase, UniProt P00966)
ECSCR (Endothelial cell-specific chemotaxis regulator, UniProt Q19T08)
VMA21 (Vacuolar ATPase assembly integral membrane protein VMA21, UniProt Q3ZAQ7)
ATP6V0A4 (V-type proton ATPase 116 kDa subunit a 4, UniProt Q9HBG4)

hu.MAP: huMAP3_13118.1
Evidence: machine learning method evidence used in automatic assertion (ECO:0008004)